Organism: Shewanella canadensis. Proteins placed by automatic annotation (unreviewed entries).

Sub-pathway: FMN from riboflavin (ATP route)
Step 1 of 1: riboflavin kinase (EC 2.7.1.26); FAD synthase (EC 2.7.7.2). Genes: EKG38_09125 (A0A3S0KUX9)
  riboflavin + ATP = FMN + ADP + H(+) [RHEA:14357]
  FMN + ATP + H(+) = FAD + diphosphate [RHEA:17237]

Pathway: FMN biosynthesis (cofactor biosynthesis) in Shewanella canadensis.
